Galactose metabolism in Saccharibacillus brassicae
Subsystem of 2583377.4 (emmamglass/ProbioticsAndWomensHealth), a genome-scale metabolic model of Saccharibacillus brassicae. It holds 20 reactions and 55 genes.
The model file names no subsystems; reactions are grouped by the subsystem or pathway that their identifiers have in BiGG, VMH, KEGG or MetaCyc, so a group may be only a fragment of its pathway.
Identifiers like saca:FFV09_20810 are KEGG genes, often of other species, which seem to stand in for this genome's matching genes.

- beta-Lactose + H2O ⇌ beta D-Galactose + ALPHA-D-GLUCOSE in the cytosol. Lactose galactohydrolase (EC 3.2.1.108), encoded by saca:FFV09_20810 or tth:TT_P0220 or cohn:KCTCHS21_23400 or agf:ET445_00430 or lrs:PX52LOC_03356 or pms:KNP414_06207 or fmg:HYN48_03960 or fgg:FSB75_17425 or alus:STSP2_02529 or grc:GI584_08315 or marf:CJ739_723 or kpnk:BN49_2708 or ttj:TTHB032 or lacs:H4075_15315 or saca:FFV09_20665.
- Sucrose + H2O ⇌ D-Fructose + ALPHA-D-GLUCOSE in the cytosol. Sucrose Alpha-Glucohydrolase (EC 3.2.1.10, 3.2.1.20, 3.2.1.26), encoded by dco:SAMEA4475696_1400 or pbd:PBOR_26125 or saca:FFV09_17545 or saca:FFV09_02440 or saca:FFV09_03445 or ane:AN27039_2097 or saca:FFV09_13675 or hhd:HBHAL_4171 or hor:Hore_09480 or gsr:GS3922_12440 or tap:GZ22_12780 or saca:FFV09_05230 or saca:FFV09_12390 or saca:FFV09_13735 or saca:FFV09_16835 or saca:FFV09_19300 or saca:FFV09_06060.
- Stachyose + H2O ⇌ Manninotriose + D-Fructose in the cytosol. Stachyose Fructohydrolase (EC 3.2.1.26), encoded by pbd:PBOR_26125 or saca:FFV09_17545 or saca:FFV09_02440 or saca:FFV09_05230.
- Melitose + H2O ⇌ Melibiose + D-Fructose in the cytosol. Raffinose Fructohydrolase (EC 3.2.1.26), encoded by pbd:PBOR_26125 or saca:FFV09_17545 or saca:FFV09_02440 or saca:FFV09_05230.
- H2O + Melibiose ⇌ alpha-D-Galactose + ALPHA-D-GLUCOSE in the cytosol. Melibiose Galactohydrolase (EC 3.2.1.22), encoded by saca:FFV09_12155 or saca:FFV09_14845 or bgo:BM43_6103 or saca:FFV09_05360 or saca:FFV09_07355 or saca:FFV09_09050 or pjd:Pjdr2_0390 or ppsc:EHS13_04815 or saca:FFV09_12405.
- H2O + Melitose ⇌ Sucrose + alpha-D-Galactose in the cytosol. R06070 (EC 3.2.1.-, 3.2.1.22), encoded by saca:FFV09_12155 or saca:FFV09_14845 or bgo:BM43_6103 or saca:FFV09_05360 or saca:FFV09_07355 or saca:FFV09_09050 or pjd:Pjdr2_0390 or ppsc:EHS13_04815 or saca:FFV09_12405.
- H2O + Stachyose ⇌ Melitose + alpha-D-Galactose in the cytosol. R03634 (EC 3.2.1.22), encoded by saca:FFV09_12155 or saca:FFV09_14845 or bgo:BM43_6103 or saca:FFV09_05360 or saca:FFV09_07355 or saca:FFV09_09050 or pjd:Pjdr2_0390 or ppsc:EHS13_04815 or saca:FFV09_12405.
- H2O + Manninotriose ⇌ Galactose + Melibiose in the cytosol. Manninotriose Galactohydrolase (EC 3.2.1.22), encoded by saca:FFV09_12155 or saca:FFV09_14845 or bgo:BM43_6103 or saca:FFV09_05360 or saca:FFV09_07355 or saca:FFV09_09050 or pjd:Pjdr2_0390 or ppsc:EHS13_04815 or saca:FFV09_12405.
- ATP + Galactose ⇌ D-Galactose 1-phosphate + ADP + H+ in the cytosol. ATP:D-galactose 1-phosphotransferase (EC 2.7.1.6), encoded by saca:FFV09_11500 or saca:FFV09_03560.
- UDP-glucose + D-Galactose 1-phosphate ⇌ UDP-galactose + Glucose-1-phosphate in the cytosol. UDPglucose:alpha-D-galactose-1-phosphate uridylyltransferase (EC 2.7.7.12), encoded by saca:FFV09_03550.
- UDP-galactose ⇌ UDP-D-galacto-1,4-furanose in the cytosol. UDP-D-galactopyranose furanomutase (EC 5.4.99.9), encoded by sphc:CVN68_00515.
- UDP-glucose ⇌ UDP-galactose in the cytosol. 4-epimerase (EC 5.1.3.2), encoded by saca:FFV09_08020 or palg:HFP57_15710 or alh:G6N82_12780 or mtho:MOTHE_c06240 or aey:CDG81_15965 or och:CES85_0751 or erf:FIU90_05980 or myn:MyAD_03235 or saca:FFV09_03555.
- Galactosylglycerol + H2O ⇌ Glycerol + Galactose in the cytosol. Galactosylglycerol Galactohydrolase (EC 3.2.1.22), encoded by saca:FFV09_12155 or saca:FFV09_14845 or bgo:BM43_6103 or saca:FFV09_05360 or saca:FFV09_07355 or saca:FFV09_09050 or pjd:Pjdr2_0390 or ppsc:EHS13_04815 or saca:FFV09_12405.
- Melibiitol + H2O ⇌ Sorbitol + Galactose in the cytosol. Melibiitol Galactohydrolase (EC 3.2.1.22), encoded by saca:FFV09_12155 or saca:FFV09_14845 or bgo:BM43_6103 or saca:FFV09_05360 or saca:FFV09_07355 or saca:FFV09_09050 or pjd:Pjdr2_0390 or ppsc:EHS13_04815 or saca:FFV09_12405.
- Epimelibiose + H2O ⇌ D-Mannose + Galactose in the cytosol. Epimelibiose Galactohydrolase (EC 3.2.1.22), encoded by saca:FFV09_12155 or saca:FFV09_14845 or bgo:BM43_6103 or saca:FFV09_05360 or saca:FFV09_07355 or saca:FFV09_09050 or pjd:Pjdr2_0390 or ppsc:EHS13_04815 or saca:FFV09_12405.
- Galactinol + H2O ⇌ Galactose + L-Inositol in the cytosol. 3-O-Alpha-D-Galactosyl-1D-Myo-Inositol Galactohydrolase (EC 3.2.1.22), encoded by saca:FFV09_12155 or saca:FFV09_14845 or bgo:BM43_6103 or saca:FFV09_05360 or saca:FFV09_07355 or saca:FFV09_09050 or pjd:Pjdr2_0390 or ppsc:EHS13_04815 or saca:FFV09_12405.
- D-Tagatose 6-phosphate + CTP ⇌ CDP + D-Tagatose 1,6-biphosphate + H+ in the cytosol. CTP:D-Tagatose 6-phosphate 1-phosphotransferase (EC 2.7.1.11), encoded by saca:FFV09_18575.
- ITP + D-Tagatose 6-phosphate ⇌ IDP + H+ + D-Tagatose 1,6-biphosphate in the cytosol. ITP:D-Tagatose 6-phosphate 1-phosphotransferase (EC 2.7.1.11), encoded by saca:FFV09_18575.
- UTP + D-Tagatose 6-phosphate ⇌ UDP + H+ + D-Tagatose 1,6-biphosphate in the cytosol. UTP:D-Tagatose 6-phosphate 1-phosphotransferase (EC 2.7.1.11), encoded by saca:FFV09_18575.
- ATP + D-Tagatose 6-phosphate ⇌ ADP + H+ + D-Tagatose 1,6-biphosphate in the cytosol. ATP:D-tagatose-6-phosphate 1-phosphotransferase (EC 2.7.1.11, 2.7.1.144, 2.7.1.56), encoded by saca:FFV09_18575.

Genes: sphc:CVN68_00515, saca:FFV09_20810, tth:TT_P0220, cohn:KCTCHS21_23400, agf:ET445_00430, lrs:PX52LOC_03356, pms:KNP414_06207, fmg:HYN48_03960, fgg:FSB75_17425, alus:STSP2_02529, grc:GI584_08315, marf:CJ739_723, kpnk:BN49_2708, ttj:TTHB032, lacs:H4075_15315, saca:FFV09_20665, dco:SAMEA4475696_1400, pbd:PBOR_26125, saca:FFV09_17545, saca:FFV09_02440, saca:FFV09_03445, ane:AN27039_2097, saca:FFV09_13675, hhd:HBHAL_4171, hor:Hore_09480, gsr:GS3922_12440, tap:GZ22_12780, saca:FFV09_05230, saca:FFV09_12390, saca:FFV09_13735, saca:FFV09_16835, saca:FFV09_19300, saca:FFV09_06060, saca:FFV09_11500, saca:FFV09_03560, saca:FFV09_12155, saca:FFV09_14845, bgo:BM43_6103, saca:FFV09_05360, saca:FFV09_07355, saca:FFV09_09050, pjd:Pjdr2_0390, ppsc:EHS13_04815, saca:FFV09_12405, saca:FFV09_08020, palg:HFP57_15710, alh:G6N82_12780, mtho:MOTHE_c06240, aey:CDG81_15965, och:CES85_0751, erf:FIU90_05980, myn:MyAD_03235, saca:FFV09_03555, saca:FFV09_18575, saca:FFV09_03550